Complex: Predicted complex CFL2-WDR1
Organism: Homo sapiens
Complex Portal accession: CPX-12277

Components:
- WDR1 (WD repeat-containing protein 1, UniProt O75083)
- CFL2 (Cofilin-2, UniProt Q9Y281)

hu.MAP: huMAP3_02272.1
Evidence: machine learning method evidence used in automatic assertion (ECO:0008004)